Organism: Clostridium liquoris. Proteins placed by automatic annotation (unreviewed entries).

Member: formate--tetrahydrofolate ligase (EC 6.3.4.3). Genes: fhs (CLLI_27990, A0A2T0B091)
  (6S)-5,6,7,8-tetrahydrofolate + formate + ATP = (6R)-10-formyltetrahydrofolate + ADP + phosphate [RHEA:20221]
Member: methenyltetrahydrofolate cyclohydrolase (EC 3.5.4.9); methylenetetrahydrofolate dehydrogenase (NADP(+)) (EC 1.5.1.5). Genes: folD (CLLI_13810, A0A2T0B4I9)
  (6R)-5,10-methenyltetrahydrofolate + H2O = (6R)-10-formyltetrahydrofolate + H(+) [RHEA:23700]
  (6R)-5,10-methylene-5,6,7,8-tetrahydrofolate + NADP(+) = (6R)-5,10-methenyltetrahydrofolate + NADPH [RHEA:22812]

Pathway: tetrahydrofolate interconversion (one-carbon metabolism) in Clostridium liquoris.
